# Mannose type O-glycan biosynthesis - Panthera leo (lion)
KEGG pathway plez00515
Organism: Panthera leo (lion) (Eukaryotes > Animals > Mammals > Carnivora)
The steps and any description are KEGG's general ones. This genome's genes are matched to them by orthology.
Class: Metabolism > Glycan biosynthesis and metabolism

Biosynthesis of mammalian O-mannosyl glycans is initiated by the transfer of mannose from mannose-P-Dol to serine or threonine residue, followed by extensions with N-acetylglucosamine (GlcNAc) and galactose (Gal) to generate core M1, M2 and M3 glycans. Core M1 and M2 glycans can then be further attached by fucose residues, sialic acid terminals and sulfatded glucuroinc acid terminals. Core M3 glycan is involved in the synthesis of alpha-dystroglycan, a heavily glycosylated protein found in muscle and brain tissues. Core M3 glycan contains a tandem repeat of ribitol 5-phosphate (Rbo5P) and -alpha3-GlcA-beta3-Xyl- repeating structures. Defects of genes encoding core glycans and modified core M3 glycans are associated with various congenital diseases, such as muscular dystrophies caused by reduced O-mannosylation of alpha-dystroglycan in skeletal muscles.

O-glycan biosynthesis, mannose type (core M3) (module M00872, complete in this genome)
(1) Dolichyl phosphate D-mannose + [Protein]-L-serine => (Man)1 (Ser/Thr)1. Dolichyl phosphate D-mannose + [Protein]-L-serine <=> Dolichyl phosphate + G13027 (R07620, EC 2.4.1.109). Catalysed by dolichyl-phosphate-mannose-protein mannosyltransferase: POMT1 (122204899), POMT2 (122222981).
(2) (Man)1 (Ser/Thr)1 => (GlcNAc)1 (Man)1 (Ser/Thr)1. UDP-N-acetyl-D-glucosamine + G13027 <=> UDP + G13087 (R11407, EC 2.4.1.312). Catalysed by protein O-mannose beta-1,4-N-acetylglucosaminyltransferase: POMGNT2 (122229930).
(3) (GlcNAc)1 (Man)1 (Ser/Thr)1 => O-mannose core M3. G13087 + UDP-N-acetyl-D-galactosamine <=> O-mannose core M3 + UDP (R12292, EC 2.4.1.313). Catalysed by beta-1,3-N-acetylgalactosaminyltransferase 2: B3GALNT2 (122202834).
(4) O-mannose core M3 => Phospho-core M3. O-mannose core M3 + ATP <=> Phospho-core M3 + ADP (R12293, EC 2.7.1.183). Catalysed by glycoprotein-mannosyl O6-kinase: POMK (122217566).
(5) New starting compound: CTP + D-Ribitol 5-phosphate => CDP-ribitol. CTP + D-Ribitol 5-phosphate <=> Diphosphate + CDP-ribitol (R02921, EC 2.7.7.40). Catalysed by D-ribitol-5-phosphate cytidylyltransferase: CRPPA (122208353).
(6) CDP-ribitol + Phospho-core M3 => (GalNAc)1 (GlcNAc)1 (Man)1 (Rib-ol)1 (P)2 (Ser/Thr)1. Phospho-core M3 + CDP-ribitol <=> G13093 + CMP (R12294, EC 2.7.8.-). Catalysed by fukutin: FKTN (122204693).
(7) (GalNAc)1 (GlcNAc)1 (Man)1 (Rib-ol)1 (P)2 (Ser/Thr)1 => (GalNAc)1 (GlcNAc)1 (Man)1 (Rib-ol)2 (P)3 (Ser/Thr)1. G13093 + CDP-ribitol <=> G13094 + CMP (R12295, EC 2.7.8.-). Catalysed by fukutin-related protein: FKRP (122207710).
(8) (GalNAc)1 (GlcNAc)1 (Man)1 (Rib-ol)2 (P)3 (Ser/Thr)1 => (GalNAc)1 (GlcNAc)1 (Man)1 (Rib-ol)2 (Xyl)1 (P)3 (Ser/Thr)1. UDP-D-xylose + G13094 <=> UDP + G13095 (R12244, EC 2.4.2.61). Catalysed by alpha-dystroglycan beta1,4-xylosyltransferase: RXYLT1 (122224769).
(9) (GalNAc)1 (GlcNAc)1 (Man)1 (Rib-ol)2 (Xyl)1 (P)3 (Ser/Thr)1 => (GalNAc)1 (GlcA)1 (GlcNAc)1 (Man)1 (Rib-ol)2 (Xyl)1 (P)3 (Ser/Thr)1. G13095 + UDP-D-glucuronate <=> G13096 + UDP (R12296, EC 2.4.1.-). Catalysed by beta-1,4-glucuronyltransferase 1: B4GAT1 (122199631).
(10) (GalNAc)1 (GlcA)1 (GlcNAc)1 (Man)1 (Rib-ol)2 (Xyl)1 (P)3 (Ser/Thr)1 => (GalNAc)1 (GlcA)1 (GlcNAc)1 (Man)1 (Rib-ol)2 (Xyl)2 (P)3 (Ser/Thr)1. G13096 + UDP-D-xylose <=> G13097 + UDP (R12297, EC 2.4.2.-). Catalysed by glycosyltransferase-like protein LARGE: LARGE2 (122199687), LARGE1 (122225058).
(11) (GalNAc)1 (GlcA)1 (GlcNAc)1 (Man)1 (Rib-ol)2 (Xyl)2 (P)3 (Ser/Thr)1 => (GalNAc)1 (GlcA)2 (GlcNAc)1 (Man)1 (Rib-ol)2 (Xyl)2 (P)3 (Ser/Thr)1. G13097 + UDP-D-glucuronate <=> G13098 + UDP (R12298, EC 2.4.1.-). Catalysed by glycosyltransferase-like protein LARGE: LARGE2, LARGE1.

Further reactions
  (Man)1 (Ser/Thr)1 => (GlcNAc)1 (Man)1 (Ser/Thr)1. UDP-N-acetyl-D-glucosamine + G13027 <=> UDP + G13026 (R07619, EC 2.4.1.-). Catalysed by beta-1,2-N-acetylglucosaminyltransferase: POMGNT1 (122227343).
  (GlcNAc)1 (Man)1 (Ser/Thr)1 => (GlcNAc)2 (Man)1 (Ser/Thr)1. UDP-N-acetyl-D-glucosamine + G13026 <=> UDP + G13028 (R07621, EC 2.4.1.-). Catalysed by mannosyl alpha-1,6-glycoprotein beta-1,6-N-acetyl-glucosaminyltransferase, isozyme B: MGAT5B (122206868).

Other genes on the map
  B3GAT1 (122200714): galactosylgalactosylxylosylprotein 3-beta-glucuronosyltransferase 1 [K00735; EC 2.4.1.135]
  ST3GAL3 (122227003): N-acetyllactosaminide alpha-2,3-sialyltransferase (sialyltransferase 6) [K00781; EC 2.4.3.6]
  FUT9 (122219106): 4-galactosyl-N-acetylglucosaminide 3-alpha-L-fucosyltransferase [K03663; EC 2.4.1.152]
  B4GALT1 (122205535): beta-1,4-galactosyltransferase 1 [K07966; EC 2.4.1.22, 2.4.1.90, 2.4.1.38, 2.4.1.-]
  B4GALT2 (122227913): beta-1,4-galactosyltransferase 2 [K07967; EC 2.4.1.22, 2.4.1.90, 2.4.1.38, 2.4.1.-]
  B4GALT3 (122211916): beta-1,4-galactosyltransferase 3 [K07968; EC 2.4.1.90, 2.4.1.38, 2.4.1.-]
  CHST10 (122215943): carbohydrate 3-sulfotransferase 10 [K09674; EC 2.8.2.-]
  B3GAT2 (122220075): galactosylgalactosylxylosylprotein 3-beta-glucuronosyltransferase 2 [K10157; EC 2.4.1.135]

Modules complete in this genome
  O-glycan biosynthesis, mannose type (core M3) (M00872)
